AGA
Organism: Homo sapiens
Evidence: text mining, prediction, high-throughput screens or automatic expansion of pathway diagrams; not curated as such by hand
Identifier: P20933
Protein name: N(4)-(beta-N-acetylglucosaminyl)-L-asparaginase

Text-mined or predicted regulation:
- SP1 (Transcription factor Sp1) induces transcription of AGA [ExTRI; PMID 11741291]
- TP53 (Cellular tumor antigen p53) induces transcription of AGA [ExTRI; PMID 19428175]
- Transcription factors without a cited paper, each regulates transcription of AGA: CEBPA, E2F4, EGR1, ETS1, HNF4A, MITF, SPI1, STAT1 [PAZAR, DoRothEA confidence D]; TFAP2A [RegNetwork, TRED, DoRothEA confidence D]